Organism: Halomonas stenophila. Proteins placed by automatic annotation (unreviewed entries).

Member: aconitate hydratase (EC 4.2.1.3); 2-methylcitrate dehydratase (EC 4.2.1.79). Genes: FHR97_001299 (A0A7W5EUE7)
  citrate = D-threo-isocitrate [RHEA:10336]
  (2S,3S)-2-methylcitrate = 2-methyl-cis-aconitate + H2O [RHEA:17725]
Member: aconitate hydratase (EC 4.2.1.3); 2-methylisocitrate dehydratase (EC 4.2.1.99). Genes: FHR97_003067 (A0A7W5EVI7)
  citrate = D-threo-isocitrate [RHEA:10336]
  (2S,3R)-3-hydroxybutane-1,2,3-tricarboxylate = 2-methyl-cis-aconitate + H2O [RHEA:17941]
Member: methylisocitrate lyase (EC 4.1.3.30). Genes: prpB (FHR97_001295, A0A7W5ETN3)
  (2S,3R)-3-hydroxybutane-1,2,3-tricarboxylate = pyruvate + succinate [RHEA:16809]

Pathway: propanoate degradation (organic acid metabolism) in Halomonas stenophila.
